Protoporphyrin-IX biosynthesis in Haloferax profundi

Class: Porphyrin-containing compound metabolism. Proteins placed by automatic annotation (unreviewed entries).

Sub-pathway: 5-aminolevulinate from L-glutamyl-tRNA(Glu)
Step 1 of 2: glutamyl-tRNA reductase (EC 1.2.1.70). Genes: hemA (AUR66_11395, A0A0W1SRY2)
  (S)-4-amino-5-oxopentanoate + tRNA(Glu) + NADP(+) = L-glutamyl-tRNA(Glu) + NADPH + H(+) [RHEA:12344]

Sub-pathway: coproporphyrinogen-III from 5-aminolevulinate
Step 1 of 4: porphobilinogen synthase (EC 4.2.1.24). Genes: AUR66_10840 (A0A0W1SSZ6)
  2 5-aminolevulinate = porphobilinogen + 2 H2O + H(+) [RHEA:24064]
